Organism: Mytilus galloprovincialis. Proteins placed by automatic annotation (unreviewed entries).

Member: tRNA carboxymethyluridine synthase (EC 2.3.1.311). Genes: MGAL_10B069647 (A0A8B6CR42)
  uridine(34) in tRNA + acetyl-CoA + S-adenosyl-L-methionine + H2O = 5-(carboxymethyl)uridine(34) in tRNA + 5'-deoxyadenosine + L-methionine + CoA + 2 H(+) [RHEA:61020]
Other members. Genes: MGAL_10B093386 (A0A8B6C026), MGAL_10B094264 (A0A8B6CMK1), MGAL_10B017414 (A0A8B6CWX4), MGAL_10B093027 (A0A8B6D6Y8), MGAL_10B060648 (A0A8B6DNJ0), MGAL_10B072871 (A0A8B6F7J2), MGAL_10B039366 (A0A8B6FU05), MGAL_10B092509 (A0A8B6GEP6), MGAL_10B076422 (A0A8B6HKX2), MGAL_10B013838 (A0A8B6HS28)

Pathway: 5-methoxycarbonylmethyl-2-thiouridine-tRNA biosynthesis (trna modification) in Mytilus galloprovincialis.
